L-histidine biosynthesis in Thermobrachium celere DSM 8682

Class: Amino-acid biosynthesis. Proteins placed by automatic annotation (unreviewed entries).

Sub-pathway: L-histidine from 5-phospho-alpha-D-ribose 1-diphosphate
Step 7 of 9: histidinol-phosphate transaminase (EC 2.6.1.9). Genes: hisC (TCEL_00315, R7RQB1)
  L-histidinol phosphate + 2-oxoglutarate = 3-(imidazol-4-yl)-2-oxopropyl phosphate + L-glutamate [RHEA:23744]
Step 8 of 9: histidinol-phosphatase (EC 3.1.3.15). Genes: TCEL_00456 (R7RT28)
  L-histidinol phosphate + H2O = L-histidinol + phosphate [RHEA:14465]
